Siroheme biosynthesis in Aestuariibaculum sediminum

Class: Porphyrin-containing compound metabolism. Proteins placed by automatic annotation (unreviewed entries).

Sub-pathway: sirohydrochlorin from precorrin-2
Step 1 of 1: precorrin-2 dehydrogenase (EC 1.3.1.76). Genes: ICJ83_12200 (A0A8J6Q181)
  precorrin-2 + NAD(+) = sirohydrochlorin + NADH + 2 H(+) [RHEA:15613]
